Protein homeostasis > ubiquitin-proteasome system > N-degron pathways > Arg/N-degron pathway > N-terminal modification > Nt-asparagine amidase (NTAN)
Ananas comosus, MapMan bin assignment (PLAZA 5.0)

Identifier: 19.2.1.2.1.4
Parent bin: Protein homeostasis > ubiquitin-proteasome system > N-degron pathways > Arg/N-degron pathway > N-terminal modification

Genes assigned to this bin (2):
- Aco022644
- Aco015682
